Heme A biosynthesis in Flavobacterium xinjiangense

Class: Porphyrin-containing compound metabolism. Proteins placed by automatic annotation (unreviewed entries).

Sub-pathway: heme A from heme O
Step 1 of 1: heme a synthase (EC 1.17.99.9). Genes: ctaA (SAMN05216269_104172, A0A1M7INP0)
  Fe(II)-heme o + 2 A + H2O = Fe(II)-heme a + 2 AH2 [RHEA:63388]
